FMN biosynthesis in Candida albicans SC5314

Class: Cofactor biosynthesis. Proteins placed by automatic annotation (unreviewed entries).

Other members. Genes: CAALFM_CR03740CA (Q5A015)
